D-Amino acid metabolism - Micromonospora chalcea
KEGG pathway mchl00470
Organism: Micromonospora chalcea (Prokaryotes > Bacteria > Actinomycetota > Micromonospora)
Genes are placed on KEGG's reference pathway by orthology. The organism may not use every step.
Class: Metabolism > Metabolism of other amino acids

## Reactions
cis-4-Hydroxy-D-proline => 1-Pyrroline-4-hydroxy-2-carboxylate. cis-4-Hydroxy-D-proline + Acceptor <=> 1-Pyrroline-4-hydroxy-2-carboxylate + Reduced acceptor (R11428, EC 1.5.99.-). Catalysed by D-hydroxyproline dehydrogenase subunit beta: PVK74_30755; D-hydroxyproline dehydrogenase subunit alpha: PVK74_30745.
1-Pyrroline-4-hydroxy-2-carboxylate => 2,5-Dioxopentanoate. 1-Pyrroline-4-hydroxy-2-carboxylate + H2O <=> 2,5-Dioxopentanoate + Ammonia (R02280, EC 3.5.4.22). Catalysed by 1-pyrroline-4-hydroxy-2-carboxylate deaminase: PVK74_30775.
cis-4-Hydroxy-D-proline => 1-Pyrroline-4-hydroxy-2-carboxylate. cis-4-Hydroxy-D-proline + Oxygen <=> 1-Pyrroline-4-hydroxy-2-carboxylate + Hydrogen peroxide (R04221, EC 1.4.3.3). Catalysed by D-amino-acid oxidase: PVK74_00910, PVK74_00965.
D-Ornithine => 5-Amino-2-oxopentanoic acid. D-Ornithine + H2O + Oxygen <=> 5-Amino-2-oxopentanoic acid + Ammonia + Hydrogen peroxide (R02457, EC 1.4.3.3). Catalysed by D-amino-acid oxidase: PVK74_00910, PVK74_00965.
D-Arginine => 5-Guanidino-2-oxopentanoate. D-Arginine + H2O + Oxygen <=> 5-Guanidino-2-oxopentanoate + Ammonia + Hydrogen peroxide (R02923, EC 1.4.3.3). Catalysed by D-amino-acid oxidase: PVK74_00910, PVK74_00965.
L-Alanine <=> D-Alanine (R00401, EC 5.1.1.1). Catalysed by alanine racemase: alr (PVK74_17410).
D-Alanine => D-Alanyl-D-alanine. ATP + 2 D-Alanine <=> ADP + Orthophosphate + D-Alanyl-D-alanine (R01150, EC 6.3.2.4). Catalysed by D-alanine-D-alanine ligase: PVK74_21010, PVK74_26165, PVK74_27925.
D-Glutamine => D-Glutamate. D-Glutamine + H2O <=> D-Glutamate + Ammonia (R01579, EC 3.5.1.2). Catalysed by phosphoribosylformylglycinamidine synthase subunit PurQ / glutaminase: purQ (PVK74_22085).
N-Acetyl-D-glutamate <=> N-Acetyl-L-glutamate (R13097, EC 5.1.1.25). Catalysed by L-Ala-D/L-Glu epimerase / N-acetyl-D-glutamate racemase: PVK74_11895.
L-Proline <=> D-Proline (R01255, EC 5.1.1.4). Catalysed by proline racemase: PVK74_30770.
D-Proline => 1-Pyrroline-2-carboxylate. D-Proline + Oxygen <=> 1-Pyrroline-2-carboxylate + Hydrogen peroxide (R02894, EC 1.4.3.3). Catalysed by D-amino-acid oxidase: PVK74_00910, PVK74_00965.
LL-2,6-Diaminoheptanedioate <=> meso-2,6-Diaminoheptanedioate (R02735, EC 5.1.1.7). Catalysed by diaminopimelate epimerase: dapF (PVK74_28970).
meso-2,6-Diaminoheptanedioate => L-Lysine. meso-2,6-Diaminoheptanedioate <=> L-Lysine + CO2 (R00451, EC 4.1.1.20). Catalysed by diaminopimelate decarboxylase: PVK74_08610, lysA (PVK74_16070).
D-Lysine <=> (2R,5S)-2,5-Diaminohexanoate (R02852, EC 5.4.3.3). Catalysed by beta-lysine 5,6-aminomutase alpha subunit: PVK74_05880; beta-lysine 5,6-aminomutase beta subunit: PVK74_05885.
